Heme biosynthesis in Candidatus Midichloria mitochondrii IricVA

Genome GCF_000219355.1 (Alphaproteobacteria); 10 of 14 orthologous groups present.

- GlnS, Glutamyl-tRNA synthetase (COG0008; EC 6.1.1.17): MIDI_RS03570 (WP_013951217.1, 451 aa), MIDI_RS04700 (WP_013951440.1, 459 aa)
- HemB, Delta-aminolevulinic acid dehydratase (porphobilinogen synthase) (COG0113; EC 4.2.1.24): MIDI_RS00525 (WP_041185310.1, 329 aa)
- HemC, Porphobilinogen deaminase (COG0181; EC 2.5.1.61): MIDI_RS03045 (WP_052567687.1, 312 aa)
- HemD, Uroporphyrinogen-III synthase (COG1587; EC 4.2.1.75): MIDI_RS05345 (WP_013951563.1, 232 aa)
- HemE, Uroporphyrinogen-III decarboxylase (COG0407; EC 4.1.1.37): MIDI_RS01215 (WP_013950779.1, 346 aa)
- HemF, Coproporphyrinogen III oxidase, oxygen-dependent (COG0408; EC 1.3.3.3): MIDI_RS01025 (WP_013950739.1, 276 aa)
- HemN, Coproporphyrinogen III oxidase, SAM-dependent (COG0635; EC 1.3.98.3): MIDI_RS00930 (WP_041185334.1, 377 aa)
- HemY, Protoporphyrinogen IX oxidase (COG1232; EC 1.3.3.4): MIDI_RS02840 (WP_041185406.1, 63 aa), MIDI_RS05880 (WP_013951686.1, 63 aa)
- HemJ, Protoporphyrinogen oxidase HemJ (COG1981; EC 1.3.99.-): MIDI_RS01645 (WP_013950851.1, 144 aa)
- HemH, Protoheme ferro-lyase (ferrochelatase) (COG0276; EC 4.99.1.1): MIDI_RS04040 (WP_083809683.1, 340 aa)
Not found in this genome: HemA (COG0373), HemL (COG0001), FldA (COG0716), CysG2 (COG1648)
